One subsystem of SRR22360831_bin.6 (ParkinsonLab/Chicken_microbiome), a genome-scale metabolic model of Candidatus Gallimonas intestinigallinarum: 7 reactions and 1 gene.

- NADP + Isocitrate → CO2 + NADPH + 2-Oxoglutarate in the cytosol. Isocitrate:NADP+ oxidoreductase (decarboxylating) (EC 1.1.1.42), encoded by k141_109975_9_968.
- NADP + Isocitrate ⇌ H+ + NADPH + Oxalosuccinate in the cytosol. Isocitrate:NADP+ oxidoreductase (decarboxylating) (EC 1.1.1.42), encoded by k141_109975_9_968.
- H+ + Oxalosuccinate → CO2 + 2-Oxoglutarate in the cytosol. oxalosuccinate carboxy-lyase (2-oxoglutarate-forming) (EC 1.1.1.42), encoded by k141_109975_9_968.
- NADP + D-threo-Isocitric acid ⇌ H+ + NADPH + Oxalosuccinate in the cytosol. Isocitrate:NADP+ oxidoreductase (EC 1.1.1.42), encoded by k141_109975_9_968.
- NADP + D-erythro-Isocitric acid ⇌ H+ + NADPH + Oxalosuccinate in the cytosol. Isocitrate:NADP+ oxidoreductase (EC 1.1.1.42), encoded by k141_109975_9_968.
- NADP + D-threo-Isocitric acid → CO2 + NADPH + 2-Oxoglutarate in the cytosol. Isocitrate:NADP+ oxidoreductase (decarboxylating) (EC 1.1.1.42), encoded by k141_109975_9_968.
- NADP + D-erythro-Isocitric acid → CO2 + NADPH + 2-Oxoglutarate in the cytosol. Isocitrate:NADP+ oxidoreductase (decarboxylating) (EC 1.1.1.42), encoded by k141_109975_9_968.

Subsystem: reductive TCA cycle I